Menaquinone biosynthesis in Marinomonas algicola SM1966

Genome GCF_014805825.1 (Gammaproteobacteria); 5 of 12 orthologous groups present.

- MenH, 2-succinyl-6-hydroxy-2,4-cyclohexadiene-1-carboxylate synthase (COG0596; EC 4.2.99.20): IEZ33_RS06530 (WP_191602883.1, 253 aa), IEZ33_RS06745 (WP_191602926.1, 290 aa), IEZ33_RS09210 (WP_191603355.1, 286 aa), IEZ33_RS10380 (WP_191600023.1, 299 aa), IEZ33_RS10515 (WP_206696841.1, 237 aa), IEZ33_RS12110 (WP_191600310.1, 279 aa), IEZ33_RS13490 (WP_191600556.1, 277 aa), IEZ33_RS14335 (WP_191600711.1, 265 aa)
- MenE/FadK, O-succinylbenzoic acid-CoA ligase (COG0318; EC 6.2.1.26): IEZ33_RS04070 (WP_191602443.1, 617 aa), IEZ33_RS05115 (WP_191602625.1, 505 aa), IEZ33_RS13470 (WP_191600552.1, 556 aa)
- FadM, 1,4-dihydroxy-2-naphthoyl-CoA hydrolase (COG0824; EC 3.1.2.28): IEZ33_RS04075 (WP_191602444.1, 137 aa), IEZ33_RS08540 (WP_191603233.1, 130 aa), IEZ33_RS10120 (WP_191599976.1, 134 aa)
- Add, 6-amino-6-deoxyfutalosine deaminase (COG1816; EC 3.5.4.40): IEZ33_RS07380 (WP_191603038.1, 343 aa), IEZ33_RS09590 (WP_191603425.1, 327 aa)
- MtnN, Futalosine hydrolase (COG0775; EC 3.2.2.26): IEZ33_RS18410 (WP_191601442.1, 231 aa)
Not found in this genome: MenF (COG1169), MenD (COG1165), MenC (COG1441), MenB (COG0447), MenA (COG1575), MqnA (COG1427), MqnD (COG2107)
